Organism: Chelonobacter oris. Proteins placed by automatic annotation (unreviewed entries).

Sub-pathway: glycolate from 2-phosphoglycolate
Step 1 of 1: phosphoglycolate phosphatase (EC 3.1.3.18). Genes: OA57_00485 (A0A0A3BDF9)
  2-phosphoglycolate + H2O = glycolate + phosphate [RHEA:14369]

Pathway: glycolate biosynthesis (organic acid metabolism) in Chelonobacter oris.
